MapMan bin: Cell division > DNA replication > organelle machinery > DNA gyrase complex
Species: Cucumis sativus
Database: MapMan bin assignment (MapMan store resource 536)
Identifier: 13.1.6.3
Parent bin: Cell division > DNA replication > organelle machinery
Child terms with annotated genes: Cell division > DNA replication > organelle machinery > DNA gyrase complex > subunit A (1); Cell division > DNA replication > organelle machinery > DNA gyrase complex > subunit B (1)

Cell division > DNA replication > organelle machinery > DNA gyrase complex > subunit A (1):
- csav3_6g035790

Cell division > DNA replication > organelle machinery > DNA gyrase complex > subunit B (1):
csav3_4g029550
